A KEGG organism pathway
Organism: Pseudomonas ogarae SWRI108 (Prokaryotes > Bacteria > other Gammaproteobacteria > Pseudomonas)
The steps and any description are KEGG's general ones. This genome's genes are matched to them by orthology.

[Reaction sequence 1]
1) D-Glucose 1-phosphate => dTDP-glucose. dTTP + D-Glucose 1-phosphate <=> Diphosphate + dTDP-glucose (R02328, EC 2.7.7.24). Catalysed by glucose-1-phosphate thymidylyltransferase: rfbA (HU749_002470).
2) dTDP-glucose => dTDP-4-oxo-6-deoxy-D-glucose. dTDP-glucose <=> dTDP-4-oxo-6-deoxy-D-glucose + H2O (R06513, EC 4.2.1.46). Catalysed by dTDP-glucose 4,6-dehydratase: rfbB (HU749_002475).
3) dTDP-4-oxo-6-deoxy-D-glucose <=> dTDP-4-dehydro-beta-L-rhamnose (R06514, EC 5.1.3.13). Catalysed by dTDP-4-dehydrorhamnose 3,5-epimerase: rfbC (HU749_002465), HU749_008895.
4) dTDP-4-dehydro-beta-L-rhamnose => dTDP-L-rhamnose. dTDP-L-rhamnose + NADP+ <=> dTDP-4-dehydro-beta-L-rhamnose + NADPH + H+ (R02777, EC 1.1.1.133). Catalysed by dTDP-4-dehydrorhamnose reductase: rfbD (HU749_002460), HU749_026665.

[Further reactions]
- D-Glucose 1-phosphate <=> D-Glucose 6-phosphate (R08639, EC 5.4.2.2). Catalysed by phosphoglucomutase: pgm (HU749_015075); phosphomannomutase / phosphoglucomutase: HU749_000120.
- 1D-myo-Inositol 3-phosphate => myo-Inositol. 1D-myo-Inositol 3-phosphate + H2O <=> myo-Inositol + Orthophosphate (R01187, EC 3.1.3.25). Catalysed by myo-inositol-1(or 4)-monophosphatase: HU749_005945.
- myo-Inositol => 2,4,6/3,5-Pentahydroxycyclohexanone. myo-Inositol + NAD+ <=> 2,4,6/3,5-Pentahydroxycyclohexanone + NADH + H+ (R01183, EC 1.1.1.18). Catalysed by myo-inositol 2-dehydrogenase / D-chiro-inositol 1-dehydrogenase: HU749_012885, HU749_017990.
- D-Glucose => D-Glucose 6-phosphate. ATP + D-Glucose <=> ADP + D-Glucose 6-phosphate (R00299, EC 2.7.1.2). Catalysed by glucokinase: HU749_007610.

[Compounds on the reference map, across all species]
D-Glucose; D-Glucose 6-phosphate; D-Glucose 1-phosphate; myo-Inositol; Streptomycin; dTDP-4-dehydro-beta-L-rhamnose; 2,4,6/3,5-Pentahydroxycyclohexanone; dTDP-glucose; Streptidine 6-phosphate; Streptomycin 6-phosphate; 1-Amino-1-deoxy-scyllo-inositol; Dihydrostreptomycin 6-phosphate; 1-Amino-1-deoxy-scyllo-inositol 4-phosphate; 1-Guanidino-1-deoxy-scyllo-inositol 4-phosphate; 1D-1-Guanidino-3-amino-1,3-dideoxy-scyllo-inositol; dTDP-L-rhamnose; dTDP-L-dihydrostreptose; 1D-myo-Inositol 3-phosphate; 1-Guanidino-1-deoxy-scyllo-inositol; 1D-1-Guanidino-1-deoxy-3-dehydro-scyllo-inositol; O-(1->4)-alpha-L-Dihydrostreptosyl-streptidine 6-phosphate; NDP-N-methyl-L-glucosamine; N1-Amidinostreptamine 6-phosphate; dTDP-4-oxo-6-deoxy-D-glucose

This pathway is Streptomycin biosynthesis - Pseudomonas ogarae SWRI108.
KEGG pathway pza00521
Class: Metabolism > Biosynthesis of other secondary metabolites

Streptomycin is an aminocyclitol-aminoglycoside antibiotic produced by Streptomyces griseus. Streptomycin consists of aminocyclitol (streptidine), 6-deoxyhexose (streptose), and N-methyl-L-glucosamine moieties, which are formed by independent biosynthetic pathways. All of the moieties are derived from D-glucose. The streptidine moiety is synthesized via myo-inositol, which is then oxidized at C-1 and transaminated to give scyllo-inosamine. After phosphorylation, the compound is transamidinated by arginine. The same procedure is repeated at the C-3 position. The streptose moiety is made from D-glucose via a dTDP-glucose pathway. The exact biosynthetic route for the N-methyl-L-glucosamine moiety is unknown, though the biosynthetic gene cluster have been proposed.

[Modules complete in this genome]
- dTDP-L-Rha biosynthesis, Glc-1P => dTDP-L-Rha (M00793)

[Related pathways]
- Polyketide sugar unit biosynthesis
